Organism: Monodon monoceros. Proteins placed by automatic annotation (unreviewed entries).

Member: protein-synthesizing GTPase (EC 3.6.5.3). Genes: GFM1 (A0A8C6AJ86)
  GTP + H2O = GDP + phosphate + H(+) [RHEA:19669]

Pathway: polypeptide chain elongation (protein biosynthesis) in Monodon monoceros.
